A KEGG organism pathway
Organism: Thermocoleostomius sinensis (Prokaryotes > Bacteria > Cyanobacteriota > Thermocoleostomius)
Projected from a reference pathway through KEGG orthologs, so not all of it need apply to this organism.

[Reaction sequence 1]
1. Acetyl-[acyl-carrier protein] + Malonyl-[acyl-carrier protein] => Acetoacetyl-[acp]. Acetyl-[acyl-carrier protein] + Malonyl-[acyl-carrier protein] <=> Acetoacetyl-[acp] + CO2 + Acyl-carrier protein (R04355, EC 2.3.1.179). Catalysed by 3-oxoacyl-[acyl-carrier-protein] synthase II: fabF (OXH18_17210), OXH18_19130.
2. Acetoacetyl-[acp] <=> (3R)-3-Hydroxybutanoyl-[acyl-carrier protein]. (3R)-3-Hydroxybutanoyl-[acyl-carrier protein] + NADP+ <=> Acetoacetyl-[acp] + NADPH + H+ (R04533, EC 1.1.1.100). Catalysed by 3-oxoacyl-[acyl-carrier protein] reductase: fabG (OXH18_12200), OXH18_07895.
3. (3R)-3-Hydroxybutanoyl-[acyl-carrier protein] <=> But-2-enoyl-[acyl-carrier protein]. (3R)-3-Hydroxybutanoyl-[acyl-carrier protein] <=> But-2-enoyl-[acyl-carrier protein] + H2O (R04428, EC 4.2.1.59). Catalysed by 3-hydroxyacyl-[acyl-carrier-protein] dehydratase: fabZ (OXH18_10065).
4. But-2-enoyl-[acyl-carrier protein] <=> Butyryl-[acp]. Butyryl-[acp] + NAD+ <=> But-2-enoyl-[acyl-carrier protein] + NADH + H+ (R04429, EC 1.3.1.9). Catalysed by enoyl-[acyl-carrier protein] reductase I: fabI (OXH18_16840). Alternatively: Butyryl-[acp] + NADP+ <=> But-2-enoyl-[acyl-carrier protein] + NADPH + H+ (R04430, EC 1.3.1.10). Catalysed by enoyl-[acyl-carrier protein] reductase I: fabI.
5. Butyryl-[acp] + Malonyl-[acyl-carrier protein] => 3-Oxohexanoyl-[acp]. Butyryl-[acp] + Malonyl-[acyl-carrier protein] <=> 3-Oxohexanoyl-[acp] + CO2 + Acyl-carrier protein (R04952, EC 2.3.1.179). Catalysed by 3-oxoacyl-[acyl-carrier-protein] synthase II: fabF, OXH18_19130.
6. 3-Oxohexanoyl-[acp] <=> (3R)-3-Hydroxyhexanoyl-[acyl-carrier protein]. (3R)-3-Hydroxyhexanoyl-[acyl-carrier protein] + NADP+ <=> 3-Oxohexanoyl-[acp] + NADPH + H+ (R04953, EC 1.1.1.100). Catalysed by 3-oxoacyl-[acyl-carrier protein] reductase: fabG, OXH18_07895.
7. (3R)-3-Hydroxyhexanoyl-[acyl-carrier protein] <=> trans-Hex-2-enoyl-[acp]. (3R)-3-Hydroxyhexanoyl-[acyl-carrier protein] <=> trans-Hex-2-enoyl-[acp] + H2O (R04954, EC 4.2.1.59). Catalysed by 3-hydroxyacyl-[acyl-carrier-protein] dehydratase: fabZ.
8. trans-Hex-2-enoyl-[acp] <=> Hexanoyl-[acp]. Hexanoyl-[acp] + NAD+ <=> trans-Hex-2-enoyl-[acp] + NADH + H+ (R04955, EC 1.3.1.9). Catalysed by enoyl-[acyl-carrier protein] reductase I: fabI. Alternatively: Hexanoyl-[acp] + NADP+ <=> trans-Hex-2-enoyl-[acp] + NADPH + H+ (R04956, EC 1.3.1.10). Catalysed by enoyl-[acyl-carrier protein] reductase I: fabI.
9. Hexanoyl-[acp] + Malonyl-[acyl-carrier protein] => 3-Oxooctanoyl-[acp]. Hexanoyl-[acp] + Malonyl-[acyl-carrier protein] <=> 3-Oxooctanoyl-[acp] + CO2 + Acyl-carrier protein (R04957, EC 2.3.1.179). Catalysed by 3-oxoacyl-[acyl-carrier-protein] synthase II: fabF, OXH18_19130.
10. 3-Oxooctanoyl-[acp] <=> (3R)-3-Hydroxyoctanoyl-[acyl-carrier protein]. (3R)-3-Hydroxyoctanoyl-[acyl-carrier protein] + NADP+ <=> 3-Oxooctanoyl-[acp] + NADPH + H+ (R04536, EC 1.1.1.100). Catalysed by 3-oxoacyl-[acyl-carrier protein] reductase: fabG, OXH18_07895.
11. (3R)-3-Hydroxyoctanoyl-[acyl-carrier protein] <=> trans-Oct-2-enoyl-[acp]. (3R)-3-Hydroxyoctanoyl-[acyl-carrier protein] <=> trans-Oct-2-enoyl-[acp] + H2O (R04537, EC 4.2.1.59). Catalysed by 3-hydroxyacyl-[acyl-carrier-protein] dehydratase: fabZ.
12. trans-Oct-2-enoyl-[acp] <=> Octanoyl-[acp]. Octanoyl-[acp] + NAD+ <=> trans-Oct-2-enoyl-[acp] + NADH + H+ (R04958, EC 1.3.1.9). Catalysed by enoyl-[acyl-carrier protein] reductase I: fabI. Alternatively: Octanoyl-[acp] + NADP+ <=> trans-Oct-2-enoyl-[acp] + NADPH + H+ (R04959, EC 1.3.1.10). Catalysed by enoyl-[acyl-carrier protein] reductase I: fabI.
13. Octanoyl-[acp] + Malonyl-[acyl-carrier protein] => 3-Oxodecanoyl-[acp]. Octanoyl-[acp] + Malonyl-[acyl-carrier protein] <=> 3-Oxodecanoyl-[acp] + CO2 + Acyl-carrier protein (R04960, EC 2.3.1.179). Catalysed by 3-oxoacyl-[acyl-carrier-protein] synthase II: fabF, OXH18_19130.
14. 3-Oxodecanoyl-[acp] <=> (3R)-3-Hydroxydecanoyl-[acyl-carrier protein]. (3R)-3-Hydroxydecanoyl-[acyl-carrier protein] + NADP+ <=> 3-Oxodecanoyl-[acp] + NADPH (R04534, EC 1.1.1.100). Catalysed by 3-oxoacyl-[acyl-carrier protein] reductase: fabG, OXH18_07895.
15. (3R)-3-Hydroxydecanoyl-[acyl-carrier protein] <=> trans-Dec-2-enoyl-[acp]. (3R)-3-Hydroxydecanoyl-[acyl-carrier protein] <=> trans-Dec-2-enoyl-[acp] + H2O (R04535, EC 4.2.1.59). Catalysed by 3-hydroxyacyl-[acyl-carrier-protein] dehydratase: fabZ.
16. trans-Dec-2-enoyl-[acp] <=> Decanoyl-[acp]. Decanoyl-[acp] + NAD+ <=> trans-Dec-2-enoyl-[acp] + NADH + H+ (R04961, EC 1.3.1.9). Catalysed by enoyl-[acyl-carrier protein] reductase I: fabI. Alternatively: Decanoyl-[acp] + NADP+ <=> trans-Dec-2-enoyl-[acp] + NADPH + H+ (R04962, EC 1.3.1.10). Catalysed by enoyl-[acyl-carrier protein] reductase I: fabI.
17. Decanoyl-[acp] + Malonyl-[acyl-carrier protein] => 3-Oxododecanoyl-[acp]. Decanoyl-[acp] + Malonyl-[acyl-carrier protein] <=> 3-Oxododecanoyl-[acp] + CO2 + Acyl-carrier protein (R04963, EC 2.3.1.179). Catalysed by 3-oxoacyl-[acyl-carrier-protein] synthase II: fabF, OXH18_19130.
18. 3-Oxododecanoyl-[acp] <=> (3R)-3-Hydroxydodecanoyl-[acyl-carrier protein]. (3R)-3-Hydroxydodecanoyl-[acyl-carrier protein] + NADP+ <=> 3-Oxododecanoyl-[acp] + NADPH + H+ (R04964, EC 1.1.1.100). Catalysed by 3-oxoacyl-[acyl-carrier protein] reductase: fabG, OXH18_07895.
19. (3R)-3-Hydroxydodecanoyl-[acyl-carrier protein] <=> trans-Dodec-2-enoyl-[acp]. (3R)-3-Hydroxydodecanoyl-[acyl-carrier protein] <=> trans-Dodec-2-enoyl-[acp] + H2O (R04965, EC 4.2.1.59). Catalysed by 3-hydroxyacyl-[acyl-carrier-protein] dehydratase: fabZ.
20. trans-Dodec-2-enoyl-[acp] <=> Dodecanoyl-[acyl-carrier protein]. Dodecanoyl-[acyl-carrier protein] + NAD+ <=> trans-Dodec-2-enoyl-[acp] + NADH + H+ (R04724, EC 1.3.1.9). Catalysed by enoyl-[acyl-carrier protein] reductase I: fabI. Alternatively: Dodecanoyl-[acyl-carrier protein] + NADP+ <=> trans-Dodec-2-enoyl-[acp] + NADPH + H+ (R04725, EC 1.3.1.10). Catalysed by enoyl-[acyl-carrier protein] reductase I: fabI.
21. Dodecanoyl-[acyl-carrier protein] + Malonyl-[acyl-carrier protein] => 3-Oxotetradecanoyl-[acp]. Dodecanoyl-[acyl-carrier protein] + Malonyl-[acyl-carrier protein] <=> 3-Oxotetradecanoyl-[acp] + CO2 + Acyl-carrier protein (R04726, EC 2.3.1.179). Catalysed by 3-oxoacyl-[acyl-carrier-protein] synthase II: fabF, OXH18_19130.
22. 3-Oxotetradecanoyl-[acp] <=> (3R)-3-Hydroxytetradecanoyl-[acyl-carrier protein]. (3R)-3-Hydroxytetradecanoyl-[acyl-carrier protein] + NADP+ <=> 3-Oxotetradecanoyl-[acp] + NADPH + H+ (R04566, EC 1.1.1.100). Catalysed by 3-oxoacyl-[acyl-carrier protein] reductase: fabG, OXH18_07895.
23. (3R)-3-Hydroxytetradecanoyl-[acyl-carrier protein] <=> trans-Tetradec-2-enoyl-[acp]. (3R)-3-Hydroxytetradecanoyl-[acyl-carrier protein] <=> trans-Tetradec-2-enoyl-[acp] + H2O (R04568, EC 4.2.1.59). Catalysed by 3-hydroxyacyl-[acyl-carrier-protein] dehydratase: fabZ.
24. trans-Tetradec-2-enoyl-[acp] <=> Tetradecanoyl-[acp]. Tetradecanoyl-[acp] + NAD+ <=> trans-Tetradec-2-enoyl-[acp] + NADH + H+ (R04966, EC 1.3.1.9). Catalysed by enoyl-[acyl-carrier protein] reductase I: fabI. Alternatively: Tetradecanoyl-[acp] + NADP+ <=> trans-Tetradec-2-enoyl-[acp] + NADPH + H+ (R04967, EC 1.3.1.10). Catalysed by enoyl-[acyl-carrier protein] reductase I: fabI.
25. Tetradecanoyl-[acp] + Malonyl-[acyl-carrier protein] => 3-Oxohexadecanoyl-[acp]. Tetradecanoyl-[acp] + Malonyl-[acyl-carrier protein] <=> 3-Oxohexadecanoyl-[acp] + CO2 + Acyl-carrier protein (R04968, EC 2.3.1.179). Catalysed by 3-oxoacyl-[acyl-carrier-protein] synthase II: fabF, OXH18_19130.
26. 3-Oxohexadecanoyl-[acp] <=> (3R)-3-Hydroxypalmitoyl-[acyl-carrier protein]. (3R)-3-Hydroxypalmitoyl-[acyl-carrier protein] + NADP+ <=> 3-Oxohexadecanoyl-[acp] + NADPH + H+ (R04543, EC 1.1.1.100). Catalysed by 3-oxoacyl-[acyl-carrier protein] reductase: fabG, OXH18_07895.
27. (3R)-3-Hydroxypalmitoyl-[acyl-carrier protein] <=> trans-Hexadec-2-enoyl-[acp]. (3R)-3-Hydroxypalmitoyl-[acyl-carrier protein] <=> trans-Hexadec-2-enoyl-[acp] + H2O (R04544, EC 4.2.1.59). Catalysed by 3-hydroxyacyl-[acyl-carrier-protein] dehydratase: fabZ.
28. trans-Hexadec-2-enoyl-[acp] <=> Hexadecanoyl-[acp]. Hexadecanoyl-[acp] + NAD+ <=> trans-Hexadec-2-enoyl-[acp] + NADH + H+ (R04969, EC 1.3.1.9). Catalysed by enoyl-[acyl-carrier protein] reductase I: fabI. Alternatively: Hexadecanoyl-[acp] + NADP+ <=> trans-Hexadec-2-enoyl-[acp] + NADPH + H+ (R04970, EC 1.3.1.10). Catalysed by enoyl-[acyl-carrier protein] reductase I: fabI.

[Reaction sequence 2 (genes listed for only part of it)]
1. Acetyl-CoA <=> Malonyl-CoA. ATP + Acetyl-CoA + HCO3- <=> ADP + Orthophosphate + Malonyl-CoA (R00742, EC 6.4.1.2). Catalysed by acetyl-CoA carboxylase, biotin carboxylase subunit: accC (OXH18_12885); acetyl-CoA carboxylase carboxyl transferase subunit alpha: OXH18_07695; acetyl-CoA carboxylase carboxyl transferase subunit beta: accD (OXH18_15960); acetyl-CoA carboxylase biotin carboxyl carrier protein: accB (OXH18_14540).
2. Malonyl-CoA => Malonyl-[acyl-carrier protein]. Malonyl-CoA + Acyl-carrier protein <=> CoA + Malonyl-[acyl-carrier protein] (R01626, EC 2.3.1.39). Catalysed by [acyl-carrier-protein] S-malonyltransferase: fabD (OXH18_05825).
3. From the substrate of step 1: Acetyl-CoA => Acetyl-[acyl-carrier protein]. Reaction R01624. No gene is listed for this step.
4. Acetyl-[acyl-carrier protein] + Malonyl-[acyl-carrier protein] => Acetoacetyl-[acp]. Reaction R04355 (fabF, OXH18_19130), as in step 1 of reaction sequence 1.
  Alternative to steps 3-4: Acetyl-CoA + Malonyl-[acyl-carrier protein] => Acetoacetyl-[acp]. Acetyl-CoA + Malonyl-[acyl-carrier protein] <=> Acetoacetyl-[acp] + CoA + CO2 (R10707, EC 2.3.1.180). Catalysed by 3-oxoacyl-[acyl-carrier-protein] synthase III: OXH18_08330.

[Further reactions]
  Hexadecanoic acid => Palmitoyl-CoA. ATP + Hexadecanoic acid + CoA <=> AMP + Palmitoyl-CoA + Diphosphate (R01280, EC 6.2.1.3). Catalysed by long-chain-fatty-acid---CoA ligase: OXH18_16345, OXH18_18220, OXH18_19120.
  Acyl-[acyl-carrier protein] + Malonyl-[acyl-carrier protein] => 3-Oxoacyl-[acyl-carrier protein]. Acyl-[acyl-carrier protein] + Malonyl-[acyl-carrier protein] <=> 3-Oxoacyl-[acyl-carrier protein] + CO2 + Acyl-carrier protein (R02768, EC 2.3.1.179). Catalysed by 3-oxoacyl-[acyl-carrier-protein] synthase II: fabF, OXH18_19130.
  3-Oxoacyl-[acyl-carrier protein] <=> (3R)-3-Hydroxyacyl-[acyl-carrier protein]. (3R)-3-Hydroxyacyl-[acyl-carrier protein] + NADP+ <=> 3-Oxoacyl-[acyl-carrier protein] + NADPH + H+ (R02767, EC 1.1.1.100). Catalysed by 3-oxoacyl-[acyl-carrier protein] reductase: fabG, OXH18_07895.
  (3R)-3-Hydroxyacyl-[acyl-carrier protein] <=> trans-2,3-Dehydroacyl-[acyl-carrier protein]. (3R)-3-Hydroxyacyl-[acyl-carrier protein] <=> trans-2,3-Dehydroacyl-[acyl-carrier protein] + H2O (R10208, EC 4.2.1.59). Catalysed by 3-hydroxyacyl-[acyl-carrier-protein] dehydratase: fabZ.
  trans-2,3-Dehydroacyl-[acyl-carrier protein] <=> Acyl-[acyl-carrier protein]. Acyl-[acyl-carrier protein] + NAD+ <=> trans-2,3-Dehydroacyl-[acyl-carrier protein] + NADH + H+ (R01403, EC 1.3.1.9). Catalysed by enoyl-[acyl-carrier protein] reductase I: fabI.
  trans-2,3-Dehydroacyl-[acyl-carrier protein] <=> Acyl-[acyl-carrier protein]. Acyl-[acyl-carrier protein] + NADP+ <=> trans-2,3-Dehydroacyl-[acyl-carrier protein] + NADPH + H+ (R01404, EC 1.3.1.10). Catalysed by enoyl-[acyl-carrier protein] reductase I: fabI.
  Hexadecanoyl-[acp] + Malonyl-[acyl-carrier protein] => 3-Oxostearoyl-[acp]. Hexadecanoyl-[acp] + Malonyl-[acyl-carrier protein] <=> 3-Oxostearoyl-[acp] + Acyl-carrier protein + CO2 (R07762, EC 2.3.1.179). Catalysed by 3-oxoacyl-[acyl-carrier-protein] synthase II: fabF, OXH18_19130.
  3-Oxostearoyl-[acp] <=> (3R)-3-Hydroxyoctadecanoyl-[acyl-carrier protein]. 3-Oxostearoyl-[acp] + NADPH + H+ <=> (3R)-3-Hydroxyoctadecanoyl-[acyl-carrier protein] + NADP+ (R07763, EC 1.1.1.100). Catalysed by 3-oxoacyl-[acyl-carrier protein] reductase: fabG, OXH18_07895.
  (3R)-3-Hydroxyoctadecanoyl-[acyl-carrier protein] <=> (2E)-Octadecenoyl-[acp]. (3R)-3-Hydroxyoctadecanoyl-[acyl-carrier protein] <=> (2E)-Octadecenoyl-[acp] + H2O (R07764, EC 2.3.1.-, 4.2.1.-). Catalysed by 3-hydroxyacyl-[acyl-carrier-protein] dehydratase: fabZ.
  (2E)-Octadecenoyl-[acp] <=> Octadecanoyl-[acyl-carrier protein]. (2E)-Octadecenoyl-[acp] + NADH + H+ <=> Octadecanoyl-[acyl-carrier protein] + NAD+ (R07765, EC 1.3.1.9). Catalysed by enoyl-[acyl-carrier protein] reductase I: fabI.
  Long-chain fatty acid => Long-chain acyl-CoA. ATP + Long-chain fatty acid + CoA <=> AMP + Diphosphate + Long-chain acyl-CoA (R00390, EC 6.2.1.3). Catalysed by long-chain-fatty-acid---CoA ligase: OXH18_16345, OXH18_18220, OXH18_19120.

[Other genes on the map]
  acpP (OXH18_17215): acyl carrier protein [K02078]
  OXH18_19135: acyl carrier protein [K02078]

The pathway described above: Fatty acid biosynthesis - Thermocoleostomius sinensis
KEGG pathway tsin00061
Class: Metabolism > Lipid metabolism

[Modules complete in this genome]
  beta-Oxidation, acyl-CoA synthesis (M00086)
  Fatty acid biosynthesis, initiation (M00082)
  Fatty acid biosynthesis, elongation (M00083)
